Sterol biosynthesis in Actinidia rufa

Class: Steroid biosynthesis. Proteins placed by automatic annotation (unreviewed entries).

Member: 24-methylenesterol C-methyltransferase (EC 2.1.1.143). Genes: Acr_00g0035310 (A0A7J0DG65), Acr_09g0009910 (A0A7J0F797)
  24-methylidenelophenol + S-adenosyl-L-methionine = (Z)-24-ethylidenelophenol + S-adenosyl-L-homocysteine + H(+) [RHEA:21044]
Other members. Genes: Acr_08g0006220 (A0A7J0F178), Acr_21g0010850 (A0A7J0GI55)
